# Cell cycle organisation > mitosis and meiosis > meiotic recombination > meiotic double strand break processing > MRE11-RAD50-NBS1 (MRN) complex > component MRE11

Organism: Carica papaya
Source: MapMan bin assignment (PLAZA 5.0)

Genes assigned to this bin (1):
- Cpa.g.sc12.44

Identifier: 13.3.5.3.1.1
Parent bin: Cell cycle organisation > mitosis and meiosis > meiotic recombination > meiotic double strand break processing > MRE11-RAD50-NBS1 (MRN) complex
